Phenylacetate degradation in Leadbettera azotonutricia ZAS-9

Class: Aromatic compound metabolism. Proteins placed by automatic annotation (unreviewed entries).

Member: phenylacetate--CoA ligase (EC 6.2.1.30). Genes: TREAZ_3594 (F5Y6W5), TREAZ_3588 (F5Y6X1)
  2-phenylacetate + ATP + CoA = phenylacetyl-CoA + AMP + diphosphate [RHEA:20956]
